# Integrated stress response (ISR) signaling pathway - Zygotorulaspora mrakii
KEGG pathway zmk04156
Organism: Zygotorulaspora mrakii (Eukaryotes > Fungi > Ascomycetes > Saccharomycetes)
Derived from the reference map by orthology, which does not show that the pathway is active here.
Only part of this genome's gene assignments is listed here.
Class: Cellular Processes > Cell growth and death

Genes
HG535_0B00330: uncharacterized protein [K03237]
HG535_0C05910: uncharacterized protein [K03242]
HG535_0C01910: uncharacterized protein [K04077; EC 5.6.1.7]
HG535_0G02680: uncharacterized protein [K04077; EC 5.6.1.7]
HG535_0A06680: uncharacterized protein [K04079]
HG535_0D05140: uncharacterized protein [K06269; EC 3.1.3.16]
HG535_0E05440: uncharacterized protein [K06269; EC 3.1.3.16]
HG535_0G01730: uncharacterized protein [K06269; EC 3.1.3.16]
HG535_0G05370: uncharacterized protein [K07203; EC 2.7.11.1]
HG535_0E00690: uncharacterized protein [K07204]
HG535_0B02740: uncharacterized protein [K07232; EC 4.3.2.7]
HG535_0B04250: uncharacterized protein [K08266]
HG535_0H01590: uncharacterized protein [K08341]
HG535_0E03160: uncharacterized protein [K08675; EC 3.4.21.53]
HG535_0A05020: uncharacterized protein [K09490; EC 5.6.1.10]
HG535_0A04410: uncharacterized protein [K16196; EC 2.7.11.1]
